Riboflavin biosynthesis in Caballeronia pedi

Class: Cofactor biosynthesis. Proteins placed by automatic annotation (unreviewed entries).

Sub-pathway: 2-hydroxy-3-oxobutyl phosphate from D-ribulose 5-phosphate
Step 1 of 1: 3,4-dihydroxy-2-butanone-4-phosphate synthase (EC 4.1.99.12). Genes: ribB (AWB80_00292, A0A157Z5L4), ribB (AWB80_07207, A0A158DP54)
  D-ribulose 5-phosphate = (2S)-2-hydroxy-3-oxobutyl phosphate + formate + H(+) [RHEA:18457]

Sub-pathway: 5-amino-6-(D-ribitylamino)uracil from GTP
Step 1 of 4: GTP cyclohydrolase II (EC 3.5.4.25). Genes: ribA (AWB80_02829, A0A158AZ75)
  GTP + 4 H2O = 2,5-diamino-6-hydroxy-4-(5-phosphoribosylamino)-pyrimidine + formate + 2 phosphate + 3 H(+) [RHEA:23704]
Step 2 of 4: diaminohydroxyphosphoribosylaminopyrimidine deaminase (EC 3.5.4.26); 5-amino-6-(5-phosphoribosylamino)uracil reductase (EC 1.1.1.193). Genes: AWB80_07211 (A0A158DPB1)
  2,5-diamino-6-hydroxy-4-(5-phosphoribosylamino)-pyrimidine + H2O + H(+) = 5-amino-6-(5-phospho-D-ribosylamino)uracil + NH4(+) [RHEA:21868]
  5-amino-6-(5-phospho-D-ribitylamino)uracil + NADP(+) = 5-amino-6-(5-phospho-D-ribosylamino)uracil + NADPH + H(+) [RHEA:17845]

Sub-pathway: riboflavin from 2-hydroxy-3-oxobutyl phosphate and 5-amino-6-(D-ribitylamino)uracil
Step 1 of 2: 6,7-dimethyl-8-ribityllumazine synthase (EC 2.5.1.78). Genes: ribH (AWB80_04579, A0A158C5K7), ribH (AWB80_05959, A0A158CW52), ribH (AWB80_07206, A0A158DP28)
  (2S)-2-hydroxy-3-oxobutyl phosphate + 5-amino-6-(D-ribitylamino)uracil = 6,7-dimethyl-8-(1-D-ribityl)lumazine + phosphate + 2 H2O + H(+) [RHEA:26152]
